Organism: Spirodela polyrhiza
Source: MapMan bin assignment (MapMan store resource 545)

Genes assigned to this bin (2):
- spipo23g0024000
- spipo6g0070200

MapMan bin: Vesicle trafficking > multi-pathway trafficking regulation > vesicle tethering > RAB-GTPase activities > E-class RAB GTPase
Identifier: 22.5.2.1.5
Parent bin: Vesicle trafficking > multi-pathway trafficking regulation > vesicle tethering > RAB-GTPase activities
